Organism: Leminorella richardii NCTC12151, genome GCF_900478135.1 (Gammaproteobacteria); 11 of 11 orthologous groups of one pathway present.

- IlvA, Threonine deaminase (COG1171; EC 4.3.1.19): DQM29_RS03735 (WP_111739372.1, 404 aa), DQM29_RS10075 (WP_111740573.1, 316 aa), DQM29_RS16145 (WP_111741630.1, 405 aa), DQM29_RS16670 (WP_111741713.1, 320 aa), DQM29_RS17440 (WP_111742148.1, 514 aa)
  L-threonine = 2-oxobutanoate + NH4(+)
- IlvB, Acetolactate synthase large subunit (COG0028; EC 2.2.1.6): DQM29_RS08705 (WP_111740320.1, 568 aa), DQM29_RS12755 (WP_111741047.1, 572 aa), DQM29_RS17460 (WP_111742149.1, 549 aa)
  2 pyruvate + H(+) = (2S)-2-acetolactate + CO2
- IlvH, Acetolactate synthase small subunit (COG0440; EC 2.2.1.6): DQM29_RS08700 (WP_111740319.1, 94 aa), DQM29_RS12750 (WP_111741046.1, 163 aa)
  2 pyruvate + H(+) = (2S)-2-acetolactate + CO2
- IlvC, Ketol-acid reductoisomerase (COG0059; EC 1.1.1.86): DQM29_RS07560 (WP_111740115.1, 285 aa), DQM29_RS17425 (WP_111741843.1, 492 aa)
  (1) (2R)-2,3-dihydroxy-3-methylbutanoate + NADP(+) = (2S)-2-acetolactate + NADPH + H(+). (2) (2R,3R)-2,3-dihydroxy-3-methylpentanoate + NADP(+) = (S)-2-ethyl-2-hydroxy-3-oxobutanoate + NADPH + H(+)
- IlvD, Dihydroxyacid dehydratase (COG0129; EC 4.2.1.9): DQM29_RS10380 (WP_111740626.1, 571 aa), DQM29_RS17155 (WP_111741800.1, 603 aa), DQM29_RS17445 (WP_111741846.1, 616 aa)
  (2R)-2,3-dihydroxy-3-methylbutanoate = 3-methyl-2-oxobutanoate + H2O
- LeuA, Isopropylmalate synthase (COG0119; EC 2.3.3.13): DQM29_RS12770 (WP_111741049.1, 515 aa), DQM29_RS15465 (WP_111741511.1, 343 aa), DQM29_RS16765 (WP_111741732.1, 324 aa)
  3-methyl-2-oxobutanoate + acetyl-CoA + H2O = (2S)-2-isopropylmalate + CoA + H(+)
- LeuC, 3-isopropylmalate dehydratase large subunit (COG0065; EC 4.2.1.33): DQM29_RS12780 (WP_170126586.1, 466 aa)
  (2R,3S)-3-isopropylmalate = (2S)-2-isopropylmalate
- LeuD, 3-isopropylmalate dehydratase small subunit (COG0066; EC 4.2.1.33): DQM29_RS12785 (WP_111741052.1, 200 aa), DQM29_RS16535 (WP_111741690.1, 205 aa)
  (2R,3S)-3-isopropylmalate = (2S)-2-isopropylmalate
- IlvE, Branched-chain amino acid aminotransferase (COG0115; EC 2.6.1.42): DQM29_RS06225 (WP_197708851.1, 571 aa), DQM29_RS17450 (WP_111741847.1, 309 aa)
  L-leucine + 2-oxoglutarate = 4-methyl-2-oxopentanoate + L-glutamate
- AspB, Alanine aminotransferase (COG0436; EC 2.6.1.2): DQM29_RS06035 (WP_232054867.1, 497 aa)
  L-alanine + 2-oxoglutarate = pyruvate + L-glutamate
- TyrB, Aromatic amino acid transferase (COG1448; EC 2.6.1.57): DQM29_RS06980 (WP_111740016.1, 396 aa), DQM29_RS07775 (WP_111740154.1, 398 aa)
  an aromatic L-alpha-amino acid + 2-oxoglutarate = an aromatic oxo-acid + L-glutamate

Pathway or system: Isoleucine, leucine, valine biosynthesis.
